Cell cycle

Organism: Arabidopsis lyrata
Source: Plant Reactome R-ALY-9640670; GO: cell cycle (GO:0007049)

Inferred computationally, by protein orthology, from the curated rice pathway; names of forms and residue numbers follow that pathway's proteins.

Part of: Cellular processes
Child pathways:
- Mitosis

Genes (sub-pathways included) (73): Al_scaffold_0004_1391, Al_scaffold_0008_1028, Al_scaffold_0008_1174, Al_scaffold_0706_1, E2F3, LOC9299489, LOC9300022, LOC9300040, LOC9300791, LOC9301031, LOC9301090, LOC9301414, LOC9301755, LOC9302657, LOC9303205, LOC9305477, LOC9306107, LOC9307102, LOC9307372, LOC9308053, LOC9308057, LOC9308064, LOC9309857, LOC9310428, LOC9310855, LOC9311010, LOC9313699, LOC9313795, LOC9314103, LOC9314687, LOC9314828, LOC9315286, LOC9316415, LOC9317582, LOC9317888, LOC9318328, LOC9318839, LOC9319630, LOC9319640, LOC9320238, LOC9320975, LOC9321900, LOC9323138, LOC9323199, LOC9323563, LOC9323750, LOC9324037, LOC9325268, LOC9325836, LOC9326321, LOC9326515, LOC9326690, LOC9328453, LOC9328459, LOC9328500, LOC9330060, fgenesh1_pg.C_scaffold_1003613, fgenesh1_pg.C_scaffold_6002311, fgenesh1_pg.C_scaffold_74000002, fgenesh1_pm.C_scaffold_2000779, fgenesh1_pm.C_scaffold_2001974, fgenesh1_pm.C_scaffold_5000005, fgenesh1_pm.C_scaffold_6002255, fgenesh1_pm.C_scaffold_8002205, fgenesh2_kg.5__1624__AT3G52630.2, fgenesh2_kg.6__1006__AT5G10440.1, fgenesh2_kg.6__159__AT5G02470.2, fgenesh2_kg.6__2627__AT5G26680.1, fgenesh2_kg.7__2868__AT4G14700.1, scaffold_201895.1, scaffold_202694.1, scaffold_401698.1, scaffold_600810.1